# Protein processing in endoplasmic reticulum - Actinia tenebrosa (Australian red waratah sea anemone)
KEGG pathway aten04141
Organism: Actinia tenebrosa (Australian red waratah sea anemone) (Eukaryotes > Animals > other Eumetazoa > Cnidarians)
Genes are placed on KEGG's reference pathway by orthology. The organism may not use every step.
Class: Genetic Information Processing > Folding, sorting and degradation

The endoplasmic reticulum (ER) is a subcellular organelle where proteins are folded with the help of lumenal chaperones. Newly synthesized peptides enter the ER via the sec61 pore and are glycosylated. Correctly folded proteins are packaged into transport vesicles that shuttle them to the Golgi complex. Misfolded proteins are retained within the ER lumen in complex with molecular chaperones. Proteins that are terminally misfolded bind to BiP and are directed toward degradation through the proteasome in a process called ER-associated degradation (ERAD). Accumulation of misfolded proteins in the ER causes ER stress and activates a signaling pathway called the unfolded protein response (UPR). In certain severe situations, however, the protective mechanisms activated by the UPR are not sufficient to restore normal ER function and cells die by apoptosis.

Genes:
* 116288473: protein transport protein Sec61 subunit alpha [K10956]
* 116295450: protein transport protein Sec61 subunit beta-like [K09481]
* 116287216: translocation protein SEC62-like isoform X1 [K12275]
* 116287682: translocation protein SEC63 homolog [K09540]
* 116290634: dolichyl-diphosphooligosaccharide--protein glycosyltransferase subunit 1-like [K12666]
* 116290094: dolichyl-diphosphooligosaccharide--protein glycosyltransferase subunit 2-like isoform X1 [K12667]
* 116306557: dolichyl-diphosphooligosaccharide--protein glycosyltransferase subunit dad1-like [K12668]
* 116293889: dolichyl-diphosphooligosaccharide--protein glycosyltransferase 48 kDa subunit-like [K12670]
* 116300817: dolichyl-diphosphooligosaccharide--protein glycosyltransferase subunit STT3A-like [K07151; EC 2.4.99.18]
* 116301005: dolichyl-diphosphooligosaccharide--protein glycosyltransferase subunit STT3B-like isoform X1 [K07151; EC 2.4.99.18]
* 116287798: tumor suppressor candidate 3-like [K19478]
* 116298532: oligosaccharyltransferase complex subunit ostc-B-like [K26501]
* 116306875: transmembrane protein 258 [K26502]
* 116301958: mannosyl-oligosaccharide glucosidase-like [K01228; EC 3.2.1.106]
* 116301044: ribosome-binding protein 1-like [K14000]
* 116296350: nucleotide exchange factor SIL1-like [K14001]
* 116287920: hypoxia up-regulated protein 1-like [K09486]
* 116298213: endoplasmic reticulum chaperone BiP-like [K09490; EC 5.6.1.10]
* 116302003: dnaJ homolog subfamily [K09517]
* 116296598: dnaJ homolog subfamily [K09521]
